Organism: Triticum aestivum
Source: MapMan bin assignment (PLAZA 5.0)

Genes assigned to this bin (11):
- LOC123062099 (interactor of constitutive active ROPs 1)
- LOC123079651 (interactor of constitutive active ROPs 2, chloroplastic)
- LOC123070828 (interactor of constitutive active ROPs 1)
- LOC123079218 (interactor of constitutive active ROPs 1)
- LOC123188774 (interactor of constitutive active ROPs 2, chloroplastic)
- LOC123062503 (interactor of constitutive active ROPs 2, chloroplastic)
- TraesCS1D03G0796300
- LOC123071310 (interactor of constitutive active ROPs 2, chloroplastic)
- LOC123173304 (interactor of constitutive active ROPs 1-like)
- LOC123107543 (interactor of constitutive active ROPs 2, chloroplastic)
- LOC123180188 (interactor of constitutive active ROPs 2, chloroplastic)

MapMan bin: Multi-process regulation > Rop-GTPase regulatory system > ROP GTPase effector activities > GTPase effector (RIP)
Identifier: 27.4.5.1
Parent bin: Multi-process regulation > Rop-GTPase regulatory system > ROP GTPase effector activities
